# RNA processing > RNA 3'-end processing > mRNA polyadenylation > Cleavage and Polyadenylation Specificity Factor (CPSF) complex > ubiquitin ligase component PQT3/MPE1

Organism: Oryza brachyantha
Source: MapMan bin assignment (PLAZA 5.0)

Genes assigned to this bin (1):
- OB10G18380

Identifier: 16.3.1.2.8
Parent bin: RNA processing > RNA 3'-end processing > mRNA polyadenylation > Cleavage and Polyadenylation Specificity Factor (CPSF) complex
